Organism: Brassica oleracea
Source: PlantRegMap

Genes with the motif in their promoter (343):
LOC106292310, LOC106292527, LOC106292528, LOC106292536, LOC106292604, LOC106292659, LOC106292814, LOC106292913, LOC106293185, LOC106293860, LOC106294468, LOC106294707, LOC106294770, LOC106294776, LOC106294922, LOC106295090, LOC106295113, LOC106295163, LOC106295170, LOC106295311, LOC106295347, LOC106295498, LOC106295529, LOC106295530, LOC106295553,
LOC106295560, LOC106295935, LOC106296093, LOC106296111, LOC106296151, LOC106296263, LOC106296377, LOC106296404, LOC106296658, LOC106296697, LOC106296718, LOC106296983, LOC106297421, LOC106297867, LOC106298081, LOC106298179, LOC106298489, LOC106298975, LOC106299163, LOC106299512, LOC106299651, LOC106299674, LOC106299839, LOC106299908, LOC106299911,
LOC106300033, LOC106300447, LOC106300663, LOC106300795, LOC106301086, LOC106301297, LOC106301362, LOC106301368, LOC106301503, LOC106301636, LOC106301756, LOC106301757, LOC106301832, LOC106302272, LOC106302292, LOC106302424, LOC106302755, LOC106303333, LOC106303472, LOC106303502, LOC106303506, LOC106303512, LOC106303602, LOC106304317, LOC106304446,
LOC106304721, LOC106304763, LOC106304779, LOC106304989, LOC106305058, LOC106305640, LOC106305697, LOC106305865, LOC106306135, LOC106306364, LOC106306394, LOC106306484, LOC106306790, LOC106306808, LOC106306939, LOC106307141, LOC106307318, LOC106307335, LOC106307476, LOC106307552, LOC106307685, LOC106307702, LOC106307841, LOC106308027, LOC106308123,
LOC106308147, LOC106308471, LOC106308896, LOC106309214, LOC106309377, LOC106309409, LOC106309492, LOC106309659, LOC106309731, LOC106309827, LOC106309905, LOC106310039, LOC106310148, LOC106310178, LOC106310220, LOC106310320, LOC106310959, LOC106310969, LOC106310976, LOC106311826, LOC106312610, LOC106312639, LOC106313030, LOC106313140, LOC106313187,
LOC106313392, LOC106313429, LOC106313458, LOC106313697, LOC106313744, LOC106313806, LOC106313826, LOC106314037, LOC106314100, LOC106314179, LOC106314649, LOC106314905, LOC106315095, LOC106315172, LOC106315315, LOC106315388, LOC106315445, LOC106315451, LOC106315517, LOC106315614, LOC106315623, LOC106315702, LOC106315767, LOC106315917, LOC106316259,
LOC106316642, LOC106317253, LOC106317342, LOC106317412, LOC106317597, LOC106317670, LOC106317750, LOC106317949, LOC106318187, LOC106318207, LOC106318334, LOC106318364, LOC106318789, LOC106318867, LOC106318883, LOC106318952, LOC106319200, LOC106319292, LOC106319484, LOC106319517, LOC106319547, LOC106319776, LOC106319996, LOC106320214, LOC106320215,
LOC106320255, LOC106320587, LOC106320670, LOC106320671, LOC106320712, LOC106320819, LOC106321087, LOC106321143, LOC106321605, LOC106321724, LOC106322137, LOC106322253, LOC106322542, LOC106322800, LOC106322872, LOC106322958, LOC106323008, LOC106323427, LOC106323433, LOC106323475, LOC106323637, LOC106323640, LOC106323703, LOC106323761, LOC106324014,
LOC106324572, LOC106324619, LOC106324621, LOC106324702, LOC106324823, LOC106325040, LOC106325046, LOC106325691, LOC106325945, LOC106325999, LOC106326753, LOC106327083, LOC106327098, LOC106327125, LOC106327479, LOC106327656, LOC106328079, LOC106328110, LOC106328146, LOC106328524, LOC106328732, LOC106329016, LOC106329103, LOC106329138, LOC106329414,
LOC106329503, LOC106329726, LOC106329763, LOC106330828, LOC106330974, LOC106331197, LOC106331225, LOC106331239, LOC106331515, LOC106331634, LOC106331813, LOC106331927, LOC106332102, LOC106332204, LOC106332253, LOC106332600, LOC106332837, LOC106332849, LOC106333002, LOC106333048, LOC106333589, LOC106334270, LOC106334446, LOC106334533, LOC106334807,
LOC106334865, LOC106334974, LOC106335116, LOC106335303, LOC106335543, LOC106335605, LOC106335708, LOC106335781, LOC106335796, LOC106335808, LOC106335809, LOC106335820, LOC106335858, LOC106335896, LOC106335946, LOC106335988, LOC106335990, LOC106336048, LOC106336157, LOC106336417, LOC106336457, LOC106336463, LOC106336705, LOC106336720, LOC106336846,
LOC106336856, LOC106336963, LOC106337010, LOC106337275, LOC106337312, LOC106337368, LOC106337377, LOC106337695, LOC106338302, LOC106338308, LOC106338443, LOC106338512, LOC106338798, LOC106338806, LOC106338848, LOC106339057, LOC106339179, LOC106339435, LOC106339471, LOC106339472, LOC106339737, LOC106339899, LOC106339960, LOC106339986, LOC106339996,
LOC106340023, LOC106340191, LOC106340428, LOC106340607, LOC106340650, LOC106340720, LOC106340857, LOC106341025, LOC106341034, LOC106341440, LOC106341654, LOC106341865, LOC106342202, LOC106342358, LOC106342365, LOC106342375, LOC106342501, LOC106342562, LOC106342565, LOC106342566, LOC106342596, LOC106342811, LOC106342958, LOC106343132, LOC106343283,
LOC106343337, LOC106343566, LOC106343799, LOC106343903, LOC106343999, LOC106344226, LOC106344251, LOC106344982, LOC106345007, LOC106345033, LOC106345060, nad2, nad6, orf135, TRNAA-AGC, TRNAD-GUC, TRNAM-CAU, TRNAY-GUA

Regulon: LOC106342635 targets
